One subsystem of EMBL GEMs Thauera terpenica 58Eu, a genome-scale metabolic model of Thauera terpenica 58Eu: 3 reactions and 2 genes.
The model file names no subsystems; reactions are grouped by the subsystem or pathway that their identifiers have in BiGG, VMH, KEGG or MetaCyc, so a group may be only a fragment of its pathway.

1. Acetoin dehydrogenase, EC 1.1.1.303
   NAD+ + R Acetoin -> H+ + NADH + Diacetyl  (cytosol)
   Genes: WP_021248692.1

2. Acetoin dehydrogenase
   NADP+ + R Acetoin -> H+ + NADPH + Diacetyl  (cytosol)
   Genes: WP_021248692.1

3. HCO3 equilibration reaction, EC 4.2.1.1
   CO2 + H2O <-> H+ + Bicarbonate  (cytosol)
   Genes: WP_031346012.1 (can also be spontaneous)

Genes: WP_021248692.1, WP_031346012.1

Subsystem: Butanoate metabolism